L-arabinan degradation in Duganella flavida

Class: Glycan metabolism. Proteins placed by automatic annotation (unreviewed entries).

Other members. Genes: GTP46_17240 (A0A6L8KAB9), GTP46_25735 (A0A6L8KG21)
